Organism: Edwardsiella tarda FL6-60. Proteins placed by automatic annotation (unreviewed entries).

Member: UDP-N-acetylglucosamine--undecaprenyl-phosphate N-acetylglucosaminephosphotransferase (EC 2.7.8.33). Genes: wecA (ETAF_0074, A0A0H3DLQ7)
  di-trans,octa-cis-undecaprenyl phosphate + UDP-N-acetyl-alpha-D-glucosamine = N-acetyl-alpha-D-glucosaminyl-di-trans,octa-cis-undecaprenyl diphosphate + UMP [RHEA:28090]

Pathway: LPS O-antigen biosynthesis (bacterial outer membrane biogenesis) in Edwardsiella tarda FL6-60.
